L-arginine biosynthesis in Woeseia oceani

Class: Amino-acid biosynthesis. Proteins placed by automatic annotation (unreviewed entries).

Sub-pathway: N(2)-acetyl-L-ornithine from L-glutamate
Step 2 of 4: acetylglutamate kinase (EC 2.7.2.8). Genes: argB (BA177_02130, A0A193LCE2)
  N-acetyl-L-glutamate + ATP = N-acetyl-L-glutamyl 5-phosphate + ADP [RHEA:14629]
Step 3 of 4: N-acetyl-gamma-glutamyl-phosphate reductase (EC 1.2.1.38). Genes: argC (BA177_02145, A0A193LK83)
  N-acetyl-L-glutamate 5-semialdehyde + phosphate + NADP(+) = N-acetyl-L-glutamyl 5-phosphate + NADPH + H(+) [RHEA:21588]

Sub-pathway: carbamoyl phosphate from bicarbonate
Step 1 of 1: carbamoyl-phosphate synthase (glutamine-hydrolyzing) (EC 6.3.5.5). Genes: carA (BA177_10180, A0A193LGD5)
  hydrogencarbonate + L-glutamine + 2 ATP + H2O = carbamoyl phosphate + L-glutamate + 2 ADP + phosphate + 2 H(+) [RHEA:18633]
  L-glutamine + H2O = L-glutamate + NH4(+) [RHEA:15889]
Step 1 of 1: carbamoyl-phosphate synthase (glutamine-hydrolyzing) (EC 6.3.5.5); carbamoyl-phosphate synthase (ammonia) (EC 6.3.4.16). Genes: carB (BA177_10175, A0A193LG83)
  hydrogencarbonate + L-glutamine + 2 ATP + H2O = carbamoyl phosphate + L-glutamate + 2 ADP + phosphate + 2 H(+) [RHEA:18633]
  hydrogencarbonate + NH4(+) + 2 ATP = carbamoyl phosphate + 2 ADP + phosphate + 2 H(+) [RHEA:18029]

Sub-pathway: L-arginine from L-ornithine and carbamoyl phosphate
Step 3 of 3: argininosuccinate lyase (EC 4.3.2.1). Genes: BA177_02555 (A0A193LCL1), BA177_02125 (A0A193LCL5)
  2-(N(omega)-L-arginino)succinate = fumarate + L-arginine [RHEA:24020]

Not placed at a step:
Other members. Genes: BA177_02155 (A0A193LCB9), argR (BA177_02160, A0A193LCM0)
